Pathway: Base excision repair - Streptococcus macedonicus
KEGG pathway smn03410
Organism: Streptococcus macedonicus (Prokaryotes > Bacteria > Bacilli > Streptococcus)
Genes are placed on KEGG's reference pathway by orthology. The organism may not use every step.
Class: Genetic Information Processing > Replication and repair

[Genes]
nth (SMA_0758): Endonuclease III [K10773; EC 3.2.2.-, 4.2.99.18]
ung (SMA_0884): Uracil-DNA glycosylase, family 1 [K03648; EC 3.2.2.27]
yfhQ (SMA_1828): A/G-specific adenine glycosylase [K03575; EC 3.2.2.31]
mutM (SMA_1608): Formamidopyrimidine-DNA glycosylase [K10563; EC 3.2.2.23, 4.2.99.18]
SMA_1082: DNA-3-methyladenine glycosylase [K01246; EC 3.2.2.20]
exoA (SMA_1645): Exodeoxyribonuclease III [K01142; EC 3.1.11.2]
polA (SMA_2077): DNA polymerase I [K02335; EC 2.7.7.7]
recJ (SMA_0747): Single-stranded-DNA-specific exonuclease RecJ [K07462; EC 3.1.-.-]
ligA (SMA_0717): DNA ligase [K01972; EC 6.5.1.2]
